Organism: Companilactobacillus alimentarius DSM 20249, genome GCF_002849895.1 (Bacilli); 15 of 20 orthologous groups of one pathway present.

- PurF, Glutamine phosphoribosylpyrophosphate amidotransferase (COG0034; EC 2.4.2.14): LA20249_RS03895 (WP_057740176.1, 468 aa)
  5-phospho-beta-D-ribosylamine + L-glutamate + diphosphate = 5-phospho-alpha-D-ribose 1-diphosphate + L-glutamine + H2O
- PurN, Folate-dependent phosphoribosylglycinamide formyltransferase (COG0299; EC 2.1.2.2): LA20249_RS03885 (WP_057740180.1, 199 aa)
  N(1)-(5-phospho-beta-D-ribosyl)glycinamide + (6R)-10-formyltetrahydrofolate = N(2)-formyl-N(1)-(5-phospho-beta-D-ribosyl)glycinamide + (6S)-5,6,7,8-tetrahydrofolate + H(+)
- PurL1, Phosphoribosylformylglycinamidine (FGAM) synthase, synthetase domain (COG0046; EC 6.3.5.3): LA20249_RS03900 (WP_057740174.1, 739 aa)
  N(2)-formyl-N(1)-(5-phospho-beta-D-ribosyl)glycinamide + L-glutamine + ATP + H2O = 2-formamido-N(1)-(5-O-phospho-beta-D-ribosyl)acetamidine + L-glutamate + ADP + phosphate + H(+)
- PurL2, Phosphoribosylformylglycinamidine (FGAM) synthase, glutamine amidotransferase domain (COG0047; EC 6.3.5.3): LA20249_RS03905 (WP_057740172.1, 224 aa)
  N(2)-formyl-N(1)-(5-phospho-beta-D-ribosyl)glycinamide + L-glutamine + ATP + H2O = 2-formamido-N(1)-(5-O-phospho-beta-D-ribosyl)acetamidine + L-glutamate + ADP + phosphate + H(+)
- PurS, Phosphoribosylformylglycinamidine (FGAM) synthase, PurS subunit (COG1828; EC 6.3.5.3): LA20249_RS03910 (WP_057740170.1, 81 aa)
  N(2)-formyl-N(1)-(5-phospho-beta-D-ribosyl)glycinamide + L-glutamine + ATP + H2O = 2-formamido-N(1)-(5-O-phospho-beta-D-ribosyl)acetamidine + L-glutamate + ADP + phosphate + H(+)
- PurM, Phosphoribosylaminoimidazole (AIR) synthetase (COG0150; EC 6.3.3.1): LA20249_RS03890 (WP_057740178.1, 339 aa)
  2-formamido-N(1)-(5-O-phospho-beta-D-ribosyl)acetamidine + ATP = 5-amino-1-(5-phospho-beta-D-ribosyl)imidazole + ADP + phosphate + H(+)
- PurK, Phosphoribosylaminoimidazole carboxylase (NCAIR synthetase) (COG0026; EC 6.3.4.18): LA20249_RS03920 (WP_057740165.1, 376 aa), LA20249_RS05895 (WP_057738628.1, 376 aa)
  5-amino-1-(5-phospho-beta-D-ribosyl)imidazole + hydrogencarbonate + ATP = 5-carboxyamino-1-(5-phospho-D-ribosyl)imidazole + ADP + phosphate + 2 H(+)
- PurE, Phosphoribosylcarboxyaminoimidazole (NCAIR) mutase (COG0041; EC 5.4.99.18): LA20249_RS03925 (WP_057740163.1, 161 aa)
  5-carboxyamino-1-(5-phospho-D-ribosyl)imidazole + H(+) = 5-amino-1-(5-phospho-D-ribosyl)imidazole-4-carboxylate
- PurC, Phosphoribosylaminoimidazole-succinocarboxamide (SAICAR) synthase (COG0152; EC 6.3.2.6): LA20249_RS03915 (WP_057740167.1, 235 aa)
  5-amino-1-(5-phospho-D-ribosyl)imidazole-4-carboxylate + L-aspartate + ATP = (2S)-2-[5-amino-1-(5-phospho-beta-D-ribosyl)imidazole-4-carboxamido]succinate + ADP + phosphate + 2 H(+)
- PurB, Adenylosuccinate lyase (COG0015; EC 4.3.2.2): LA20249_RS05890 (WP_057738627.1, 431 aa)
  (1) N(6)-(1,2-dicarboxyethyl)-AMP = fumarate + AMP. (2) (2S)-2-[5-amino-1-(5-phospho-beta-D-ribosyl)imidazole-4-carboxamido]succinate = 5-amino-1-(5-phospho-beta-D-ribosyl)imidazole-4-carboxamide + fumarate
- PurH, Phosphoribosylaminoimidazolecarboxamide formyltransferase (AICAR transformylase) (COG0138; EC 2.1.2.3): LA20249_RS03880 (WP_186809198.1, 513 aa)
  (6R)-10-formyltetrahydrofolate + 5-amino-1-(5-phospho-beta-D-ribosyl)imidazole-4-carboxamide = 5-formamido-1-(5-phospho-D-ribosyl)imidazole-4-carboxamide + (6S)-5,6,7,8-tetrahydrofolate
- PurA, Adenylosuccinate synthase (COG0104; EC 6.3.4.4): LA20249_RS08380 (WP_057738849.1, 428 aa)
  IMP + L-aspartate + GTP = N(6)-(1,2-dicarboxyethyl)-AMP + GDP + phosphate + 2 H(+)
- GuaB, IMP dehydrogenase/GMP reductase (COG0516; EC 1.1.1.205): LA20249_RS04580 (WP_057739932.1, 325 aa), LA20249_RS07930 (WP_057737381.1, 492 aa)
  IMP + NAD(+) + H2O = XMP + NADH + H(+)
- GuaA1, GMP synthase, glutamine amidotransferase domain (COG0518; EC 6.3.5.2): LA20249_RS08080 (WP_057737442.1, 222 aa), LA20249_RS08905 (WP_057738951.1, 516 aa)
  XMP + L-glutamine + ATP + H2O = GMP + L-glutamate + AMP + diphosphate + 2 H(+)
- GuaA2, GMP synthase, PP-ATPase domain/subunit (COG0519; EC 6.3.5.2): LA20249_RS08905 (WP_057738951.1, 516 aa)
  XMP + L-glutamine + ATP + H2O = GMP + L-glutamate + AMP + diphosphate + 2 H(+)
Not found in this genome: PurD (COG0151), PurT (COG0027), PurU (COG0788), PurP (COG1759), PurO (COG3363)

Pathway or system: Purine biosynthesis.
